# Phenylalanine, tyrosine and tryptophan biosynthesis - Microlunatus elymi
KEGG pathway mik00400
Organism: Microlunatus elymi (Prokaryotes > Bacteria > Actinomycetota > Microlunatus)
The steps and any description are KEGG's general ones. This genome's genes are matched to them by orthology.
Only part of this genome's gene assignments is listed here.
Class: Metabolism > Amino acid metabolism

[Reactions]
2-Dehydro-3-deoxy-D-arabino-heptonate 7-phosphate => 3-Dehydroquinate. 2-Dehydro-3-deoxy-D-arabino-heptonate 7-phosphate <=> 3-Dehydroquinate + Orthophosphate (R03083, EC 4.2.3.4). Catalysed by 3-dehydroquinate synthase: FOE78_13205.
3-Dehydroquinate <=> 3-Dehydroshikimate. 3-Dehydroquinate <=> 3-Dehydroshikimate + H2O (R03084, EC 4.2.1.10). Catalysed by 3-dehydroquinate dehydratase II: aroQ (FOE78_07490).
Shikimate 3-phosphate <=> 5-O-(1-Carboxyvinyl)-3-phosphoshikimate. Phosphoenolpyruvate + Shikimate 3-phosphate <=> Orthophosphate + 5-O-(1-Carboxyvinyl)-3-phosphoshikimate (R03460, EC 2.5.1.19). Catalysed by 3-phosphoshikimate 1-carboxyvinyltransferase: aroA (FOE78_15435).
5-O-(1-Carboxyvinyl)-3-phosphoshikimate => Chorismate. 5-O-(1-Carboxyvinyl)-3-phosphoshikimate <=> Chorismate + Orthophosphate (R01714, EC 4.2.3.5). Catalysed by chorismate synthase: aroC (FOE78_13195).
Anthranilate <=> N-(5-Phospho-D-ribosyl)anthranilate. N-(5-Phospho-D-ribosyl)anthranilate + Diphosphate <=> Anthranilate + 5-Phospho-alpha-D-ribose 1-diphosphate (R01073, EC 2.4.2.18). Catalysed by anthranilate phosphoribosyltransferase: trpD (FOE78_18565).
N-(5-Phospho-D-ribosyl)anthranilate <=> 1-(2-Carboxyphenylamino)-1-deoxy-D-ribulose 5-phosphate (R03509, EC 5.3.1.24). Catalysed by phosphoribosyl isomerase A: priA (FOE78_14330).
1-(2-Carboxyphenylamino)-1-deoxy-D-ribulose 5-phosphate <=> Indoleglycerol phosphate. 1-(2-Carboxyphenylamino)-1-deoxy-D-ribulose 5-phosphate <=> Indoleglycerol phosphate + CO2 + H2O (R03508, EC 4.1.1.48). Catalysed by indole-3-glycerol phosphate synthase: trpC (FOE78_14530).
Indoleglycerol phosphate <=> L-Tryptophan. L-Serine + Indoleglycerol phosphate <=> L-Tryptophan + D-Glyceraldehyde 3-phosphate + H2O (R02722, EC 4.2.1.20). Catalysed by tryptophan synthase beta chain: trpB (FOE78_14525).
Prephenate => Phenylpyruvate. Prephenate <=> Phenylpyruvate + H2O + CO2 (R01373, EC 4.2.1.51). Catalysed by prephenate dehydratase: pheA (FOE78_02605).
L-Arogenate => L-Phenylalanine. L-Arogenate <=> L-Phenylalanine + H2O + CO2 (R00691, EC 4.2.1.51). Catalysed by prephenate dehydratase: pheA.
Indoleglycerol phosphate <=> Indole. Indoleglycerol phosphate <=> Indole + D-Glyceraldehyde 3-phosphate (R02340, EC 4.2.1.20). Catalysed by tryptophan synthase beta chain: trpB.
Indole => L-Tryptophan. L-Serine + Indole <=> L-Tryptophan + H2O (R00674, EC 4.2.1.20). Catalysed by tryptophan synthase beta chain: trpB.

[Modules complete in this genome]
Phenylalanine biosynthesis, chorismate => phenylpyruvate => phenylalanine (M00024)
